Adenosylcobalamin biosynthesis in Kytococcus sedentarius DSM 20547

Class: Cofactor biosynthesis. Proteins placed by automatic annotation (unreviewed entries).

Sub-pathway: adenosylcobalamin from cob(II)yrinate a,c-diamide
Step 2 of 7: corrinoid adenosyltransferase (EC 2.5.1.17). Genes: Ksed_18150 (C7NJD2)
  2 cob(II)alamin + reduced [electron-transfer flavoprotein] + 2 ATP = 2 adenosylcob(III)alamin + 2 triphosphate + oxidized [electron-transfer flavoprotein] + 3 H(+) [RHEA:28671]
  2 cob(II)yrinate a,c diamide + reduced [electron-transfer flavoprotein] + 2 ATP = 2 adenosylcob(III)yrinate a,c-diamide + 2 triphosphate + oxidized [electron-transfer flavoprotein] + 3 H(+) [RHEA:11528]
